Gut microbiome atlas model msp_0867: Starch and sucrose metabolism
Organism: unclassified Clostridiales 5 (metagenomic species pangenome msp_0867)
15 reactions.
The model file names no subsystems; reactions are grouped by the subsystem or pathway that their identifiers have in BiGG, VMH, KEGG or MetaCyc, so a group may be only a fragment of its pathway.

reaction | equation | compartment | EC | gene rule | PMID
rxn00020: beta-D-Glucoside glucohydrolase | H2O + CELB -> 2 beta-D-Glucose | cytosol | 3.2.1.21 | - | -
rxn00222: 1,4-beta-D-Glucan glucohydrolase | H2O + CELB -> 2 D-Glucose | cytosol | 3.2.1.74, 3.2.1.21 | - | -
rxn00698: Cellobiose:orthophosphate alpha-D-glucosyltransferase | Phosphate + H+ + CELB <-> D-Glucose + Glucose-1-phosphate | cytosol | 2.4.1.20 | - | -
rxn08126: Amylomaltase (maltotriose) | Maltose + Amylotriose <-> D-Glucose + Maltotetraose | cytosol | 2.4.1.25 | - | -
rxn08127: Amylomaltase (maltotetraose) | Maltose + Maltotetraose <-> D-Glucose + Maltopentaose | cytosol | 2.4.1.25 | - | -
rxn08128: Amylomaltase (maltopentaose) | Maltose + Maltopentaose <-> D-Glucose + Maltohexaose | cytosol | 2.4.1.25 | - | -
rxn00695: ATP:alpha-D-glucose-1-phosphate adenyltransferase | ATP + Glucose-1-phosphate <-> PPi + ADPglucose | cytosol | 2.7.7.27 | - | -
rxn00702: CTP:D-glucose-1-phosphate cytidylyltransferase | CTP + Glucose-1-phosphate <-> PPi + CDP-glucose | cytosol | 2.7.7.33 | - | -
rxn06096: 1,4-alpha-D-Glucan:orthophosphate alpha-D-glucosyltransferase | Phosphate + H+ + Starch <-> Glucose-1-phosphate + Amylose | cytosol | 2.4.1.1 | - | -
rxn01008: UDPglucuronate 4-epimerase | UDPglucuronate <-> UDPgalacturonate | cytosol | 5.1.3.6 | - | -
rxn02760: Sucrose 6-phosphate fructohydrolase | H2O + 6-Phosphosucrose -> D-glucose-6-phosphate + D-Fructose | cytosol | 3.2.1.26 | - | -
rxn06316: Cyclomaltodextrin dextrin-hydrolase (decyclizing) | H2O + Cyclomaltodextrin -> Maltodextrin | cytosol | 3.2.1.54 | - | -
rxn06403: D-Glucoside glucohydrolase | H2O + D-Glucoside -> D-Glucose + ROH | cytosol | 3.2.1.21 | - | -
rxn06097: 1,4-alpha-D-Glucan maltohydrolase | Starch -> 4 D-Glucose + Maltose | cytosol | 3.2.1.2 | - | -
rxn00022: alpha-D-Glucoside glucohydrolase | H2O + Maltose -> 2 D-Glucose | cytosol | 3.2.1.20 | - | -